Regulon: AA32G00404 targets
Species: Aethionema arabicum
Database: PlantRegMap
Method: promoter motif matches that lie in conserved elements or pass the FunTFBS conservation filter

Targets with a functional binding site (FunTFBS) (45):
AA32G00394, AA54G00414, AA39G00095, AA53G01385, AA36G00039, AA26G00487, AA3G00115, AA30G00004, AA44G00005, AA29G00162, AA6G00287, AA32G01052, AA50G00064, AA50G00063, AA44G00388, AA341G00007, AA93G00109, AA38G00010, AA53G01131, AA26G00310, AA131G00005, AA341G00006, AA14G00023, AA32G01053, AA53G01130,
AA98G00014, AA27G00063, AA77G00005, AA44G00389, AA148G00007, AA33G00218, AA57G00221, AA102G00004, AA25G00134, AA31G00048, AA24G00034, AA19G00215, AA14G00092, AA4G00210, AA39G00465, AA68G00020, AA10G00440, AA33G00322, AA92G00001, AA14G00024

Targets with a motif in a conserved element (178):
AA87G00300, AA464G00001, AA136G00006, AA53G01172, AA164G00006, AA93G00135, AA10G00484, AA39G00509, AA39G00611, AA2G00037, AA37G00061, AA31G00462, AA26G00407, AA57G00422, AA54G00182, AA38G00099, AA31G00314, AA12G00068, AA10G00465, AA8G00177, AA61G00664, AA87G00299, AA53G01080, AA9G00149, AA102G00251,
AA64G00018, AA57G00304, AA21G00192, AA27G00157, AA39G00525, AA32G00817, AA25G00146, AA36G00009, AA37G00060, AA37G00066, AA96G00072, AA15G00179, AA19G00070, AA40G00112, AA61G00520, AA96G00112, AA31G00531, AA33G00101, AA61G00662, AA39G00322, AA60G00209, AA37G00063, AA123G00099, AA45G00002, AA61G00665,
AA32G00814, AA32G00818, AA154G00015, AA57G00313, AA104G00009, AA21G00168, AA32G00898, AA10G00209, AA32G00819, AA31G00611, AA32G00815, AA57G00114, AA33G00057, AA10G00486, AA10G00321, AA65G00253, AA39G00772, AA57G00166, AA3G00017, AA13G00139, AA23G00099, AA12G00011, AA53G00646, AA44G00347, AA29G00199,
AA26G00400, AA31G00802, AA7G00120, AA19G00295, AA32G00181, AA154G00007, AA10G00039, AA10G00464, AA19G00071, AA31G00273, AA6G00246, AA15G00158, AA19G00303, AA65G00015, AA25G00147, AA19G00356, AA228G00011, AA32G00739, AA131G00027, AA32G00658, AA890G00001, AA10G00148, AA26G00440, AA123G00119, AA40G00284,
AA54G00094, AA39G00211, AA27G00158, AA32G00907, AA54G00350, AA10G00246, AA38G00071, AA81G00036, AA31G00527, AA37G00062, AA40G00499, AA44G00601, AA53G00720, AA39G00524, AA37G00064, AA32G00523, AA399G00002, AA5G00057, AA53G01207, AA10G00090, AA4G00268, AA41G00008, AA57G00069, AA109G00018, AA42G00009,
AA40G00225, AA53G01012, AA69G00052, AA8G00244, AA53G00361, AA140G00012, AA19G00234, AA39G00084, AA31G00467, AA27G00159, AA26G00570, AA65G00029, AA57G00410, AA111G00007, AA65G00194, AA37G00067, AA32G01195, AA53G00721, AA31G00030, AA32G00816, AA33G00222, AA26G00142, AA21G00062, AA44G00352, AA57G00458,
AA17G00105, AA4G00052, AA29G00175, AA37G00065, AA44G00731, AA19G00095, AA6G00136, AA31G00463, AA37G00052, AA27G00156, AA31G00299, AA53G00455, AA236G00003, AA32G00422, AA26G00452, AA50G00019, AA31G00530, AA32G00238, AA37G00173, AA57G00109, AA2G00154, AA10G00362, AA61G00235, AA17G00051, AA30G00012,
AA6G00233, AA32G01129, AA33G00287
